Thiamine diphosphate biosynthesis in Fusobacterium gonidiaformans 3-1-5R

Class: Cofactor biosynthesis. Proteins placed by automatic annotation (unreviewed entries).

Sub-pathway: thiamine phosphate from 4-amino-2-methyl-5-diphosphomethylpyrimidine and 4-methyl-5-(2-phosphoethyl)-thiazole
Step 1 of 1: thiamine phosphate synthase (EC 2.5.1.3). Genes: thiE (FSBG_01111, E5BGJ1)
  4-methyl-5-(2-phosphooxyethyl)-thiazole + 4-amino-2-methyl-5-(diphosphooxymethyl)pyrimidine + H(+) = thiamine phosphate + diphosphate [RHEA:22328]
  2-(2-carboxy-4-methylthiazol-5-yl)ethyl phosphate + 4-amino-2-methyl-5-(diphosphooxymethyl)pyrimidine + 2 H(+) = thiamine phosphate + CO2 + diphosphate [RHEA:47848]
  2-[(2R,5Z)-2-carboxy-4-methylthiazol-5(2H)-ylidene]ethyl phosphate + 4-amino-2-methyl-5-(diphosphooxymethyl)pyrimidine + 2 H(+) = thiamine phosphate + CO2 + diphosphate [RHEA:47844]

Not placed at a step:
Member: phosphomethylpyrimidine synthase (EC 4.1.99.17). Genes: thiC (FSBG_00999, E5BG79)
  5-amino-1-(5-phospho-beta-D-ribosyl)imidazole + S-adenosyl-L-methionine = 4-amino-2-methyl-5-(phosphooxymethyl)pyrimidine + CO + 5'-deoxyadenosine + formate + L-methionine + 3 H(+) [RHEA:24840]
Member: thiazole synthase (EC 2.8.1.10). Genes: thiG (FSBG_01114, E5BGJ4)
  [ThiS sulfur-carrier protein]-C-terminal-Gly-aminoethanethioate + 2-iminoacetate + 1-deoxy-D-xylulose 5-phosphate = [ThiS sulfur-carrier protein]-C-terminal Gly-Gly + 2-[(2R,5Z)-2-carboxy-4-methylthiazol-5(2H)-ylidene]ethyl phosphate + 2 H2O + H(+) [RHEA:26297]
